geranylgeranyl diphosphate biosynthesis

Organism: Ostreococcus lucimarinus
Source: OlucimarinusCyc enzyme list, placed on PMN pathways by enzyme name (computationally predicted pathway/genome database)

Identifier: PWY-5120
Synonyms: GGPP biosynthesis
Pathway class: Geranylgeranyl Diphosphate Biosynthesis
Part of: superpathway of phylloquinol biosynthesis; superpathway of geranylgeranyldiphosphate biosynthesis I (via mevalonate); superpathway of geranylgeranyl diphosphate biosynthesis II (via MEP)
Linked pathways: (2E,6E)-farnesyl diphosphate -> trans, trans-farnesyl diphosphate biosynthesis
Evidence in the reference record: computational

Summary (from the reference record of this pathway):
General Information: Geranylgeranyl pyrophosphate (GGPP) is a crucial compound involved in the biosynthesis of a variety of terpenoids including chlorophylls, carotenoids, tocopherols, plastoquinones, and the plant hormones gibberellin and abscisic acid [PMID 12427975]. Moreover, GGPP is also used in posttranslational modifications of proteins (geranylgeranylation) which is important for membrane adhesion as well as the function of some proteins [PMID 11500541, 16183844]. In plants, GGPP is synthesized in two compartments at least: the cytosol and plastids. In both these compartments the formation of GGPP from isopentenyl pyrophosphate (IPP) and dimethylallyl pyrophosphate (DMAPP) is achieved through the same sequence of reactions, but the origin of the IPP and DMAPP differs. In the plastid, these compounds come from the methylerythritol phosphate pathway I whereas in the cytosol, they come from the mevalonate pathway I. The metabolic fate of GGPP also differs in the two compartments. Cytosolic GGPP is primarily used for protein geranylgeranylation whereas plastidic GGPP is used as an input into many important metabolic pathways [PMID 12427975].

Steps:
1. (2E,6E)-farnesyl diphosphate + 3-methylbut-3-en-1-yl diphosphate => geranylgeranyl diphosphate + diphosphate (EC 2.5.1.29; FARNESYLTRANSTRANSFERASE-RXN)
   enzyme: geranylgeranyl diphosphate synthase, encoded by FGENESH1_PG.C_CHR_12000095

Genes (1): FGENESH1_PG.C_CHR_12000095
